Lysine biosynthesis - Novosphingobium ginsenosidimutans
KEGG pathway ngf00300
Organism: Novosphingobium ginsenosidimutans (Prokaryotes > Bacteria > Alphaproteobacteria > Novosphingobium)
Derived from the reference map by orthology, which does not show that the pathway is active here.
Class: Metabolism > Amino acid metabolism

Lysine biosynthesis, succinyl-DAP pathway, aspartate => lysine (module M00016, complete in this genome)
1. L-Aspartate => 4-Phospho-L-aspartate. ATP + L-Aspartate <=> ADP + 4-Phospho-L-aspartate (R00480, EC 2.7.2.4). Catalysed by aspartate kinase: FRF71_03180.
2. 4-Phospho-L-aspartate => L-Aspartate 4-semialdehyde. L-Aspartate 4-semialdehyde + Orthophosphate + NADP+ <=> 4-Phospho-L-aspartate + NADPH + H+ (R02291, EC 1.2.1.11). Catalysed by aspartate-semialdehyde dehydrogenase: FRF71_01075, FRF71_10405.
3. L-Aspartate 4-semialdehyde => (2S,4S)-4-Hydroxy-2,3,4,5-tetrahydrodipicolinate. L-Aspartate 4-semialdehyde + Pyruvate <=> (2S,4S)-4-Hydroxy-2,3,4,5-tetrahydrodipicolinate + H2O (R10147, EC 4.3.3.7). Catalysed by 4-hydroxy-tetrahydrodipicolinate synthase: FRF71_00280.
4. (2S,4S)-4-Hydroxy-2,3,4,5-tetrahydrodipicolinate => 2,3,4,5-Tetrahydrodipicolinate. 2,3,4,5-Tetrahydrodipicolinate + NAD+ + H2O <=> (2S,4S)-4-Hydroxy-2,3,4,5-tetrahydrodipicolinate + NADH + H+ (R04198, EC 1.17.1.8). Catalysed by 4-hydroxy-tetrahydrodipicolinate reductase: FRF71_03820. Alternatively: 2,3,4,5-Tetrahydrodipicolinate + NADP+ + H2O <=> (2S,4S)-4-Hydroxy-2,3,4,5-tetrahydrodipicolinate + NADPH + H+ (R04199, EC 1.17.1.8). Catalysed by 4-hydroxy-tetrahydrodipicolinate reductase: FRF71_03820.
5. 2,3,4,5-Tetrahydrodipicolinate => N-Succinyl-2-L-amino-6-oxoheptanedioate. Succinyl-CoA + 2,3,4,5-Tetrahydrodipicolinate + H2O <=> CoA + N-Succinyl-2-L-amino-6-oxoheptanedioate (R04365, EC 2.3.1.117). Catalysed by 2,3,4,5-tetrahydropyridine-2,6-dicarboxylate N-succinyltransferase: dapD (FRF71_05685).
6. N-Succinyl-2-L-amino-6-oxoheptanedioate <=> N-Succinyl-LL-2,6-diaminoheptanedioate. N-Succinyl-LL-2,6-diaminoheptanedioate + 2-Oxoglutarate <=> N-Succinyl-2-L-amino-6-oxoheptanedioate + L-Glutamate (R04475, EC 2.6.1.17). Catalysed by acetylornithine/N-succinyldiaminopimelate aminotransferase: FRF71_06960.
7. N-Succinyl-LL-2,6-diaminoheptanedioate => LL-2,6-Diaminoheptanedioate. N-Succinyl-LL-2,6-diaminoheptanedioate + H2O <=> Succinate + LL-2,6-Diaminoheptanedioate (R02734, EC 3.5.1.18). Catalysed by succinyl-diaminopimelate desuccinylase: dapE (FRF71_03800).
8. LL-2,6-Diaminoheptanedioate <=> meso-2,6-Diaminoheptanedioate (R02735, EC 5.1.1.7). Catalysed by diaminopimelate epimerase: FRF71_12965.
9. meso-2,6-Diaminoheptanedioate => L-Lysine. meso-2,6-Diaminoheptanedioate <=> L-Lysine + CO2 (R00451, EC 4.1.1.20). Catalysed by diaminopimelate decarboxylase: lysA (FRF71_02530), FRF71_12640.

Further reactions
* meso-2,6-Diaminoheptanedioate => UDP-N-acetylmuramoyl-L-alanyl-gamma-D-glutamyl-meso-2,6-diaminopimelate. ATP + UDP-N-acetylmuramoyl-L-alanyl-D-glutamate + meso-2,6-Diaminoheptanedioate <=> ADP + Orthophosphate + UDP-N-acetylmuramoyl-L-alanyl-gamma-D-glutamyl-meso-2,6-diaminopimelate (R02788, EC 6.3.2.13). Catalysed by UDP-N-acetylmuramoyl-L-alanyl-D-glutamate--2,6-diaminopimelate ligase: FRF71_01380.
* UDP-N-acetylmuramoyl-L-alanyl-gamma-D-glutamyl-meso-2,6-diaminopimelate => UDP-N-acetylmuramoyl-L-alanyl-D-glutamyl-6-carboxy-L-lysyl-D-alanyl-D-alanine. ATP + UDP-N-acetylmuramoyl-L-alanyl-gamma-D-glutamyl-meso-2,6-diaminopimelate + D-Alanyl-D-alanine <=> ADP + Orthophosphate + UDP-N-acetylmuramoyl-L-alanyl-D-glutamyl-6-carboxy-L-lysyl-D-alanyl-D-alanine (R04617, EC 6.3.2.10). Catalysed by UDP-N-acetylmuramoyl-tripeptide--D-alanyl-D-alanine ligase: murF (FRF71_01375).
* L-Homoserine <=> L-Aspartate 4-semialdehyde. L-Homoserine + NAD+ <=> L-Aspartate 4-semialdehyde + NADH + H+ (R01773, EC 1.1.1.3). Catalysed by homoserine dehydrogenase: FRF71_06905.
* L-Homoserine <=> L-Aspartate 4-semialdehyde. L-Homoserine + NADP+ <=> L-Aspartate 4-semialdehyde + NADPH + H+ (R01775, EC 1.1.1.3). Catalysed by homoserine dehydrogenase: FRF71_06905.

Modules complete in this genome
* Lysine biosynthesis, succinyl-DAP pathway, aspartate => lysine (M00016)
